Organism: Marinomonas posidonica IVIA-Po-181. Proteins placed by automatic annotation (unreviewed entries).

Member: methylisocitrate lyase (EC 4.1.3.30). Genes: prpB (Mar181_2886, F6D091)
  (2S,3R)-3-hydroxybutane-1,2,3-tricarboxylate = pyruvate + succinate [RHEA:16809]
Member: 2-methylcitrate dehydratase (EC 4.2.1.79). Genes: Mar181_2888 (F6D093)
  (2S,3S)-2-methylcitrate = 2-methyl-cis-aconitate + H2O [RHEA:17725]

Pathway: propanoate degradation (organic acid metabolism) in Marinomonas posidonica IVIA-Po-181.
